Urea degradation in Microbacterium terrae

Class: Nitrogen metabolism. Proteins placed by automatic annotation (unreviewed entries).

Sub-pathway: CO(2) and NH(3) from urea (urease route)
Step 1 of 1: urease (EC 3.5.1.5). Genes: ureA (RS81_00917, A0A0M2H9P4), ureC (RS81_00915, A0A0M2HG65)
  urea + 2 H2O + H(+) = hydrogencarbonate + 2 NH4(+) [RHEA:20557]
